L-threonine biosynthesis in Allochromatium vinosum DSM 180

Class: Amino-acid biosynthesis. Proteins placed by automatic annotation (unreviewed entries).

Sub-pathway: L-threonine from L-aspartate
Step 1 of 5: aspartate kinase (EC 2.7.2.4). Genes: Alvin_1101 (D3RRY6)
  L-aspartate + ATP = 4-phospho-L-aspartate + ADP [RHEA:23776]
Step 2 of 5: aspartate-semialdehyde dehydrogenase (EC 1.2.1.11). Genes: asd (Alvin_1605, D3RTM9)
  L-aspartate 4-semialdehyde + phosphate + NADP(+) = 4-phospho-L-aspartate + NADPH + H(+) [RHEA:24284]
Step 3 of 5: homoserine dehydrogenase (EC 1.1.1.3). Genes: Alvin_2123 (D3RVB3)
  L-homoserine + NAD(+) = L-aspartate 4-semialdehyde + NADH + H(+) [RHEA:15757]
Step 5 of 5: threonine synthase (EC 4.2.3.1). Genes: Alvin_2960 (D3RRF0)
  O-phospho-L-homoserine + H2O = L-threonine + phosphate [RHEA:10840]
